Quorum sensing - Alistipes indistinctus
KEGG pathway ait02024
Organism: Alistipes indistinctus (Prokaryotes > Bacteria > Bacteroidota > Alistipes)
Derived from the reference map by orthology, which does not show that the pathway is active here.
Class: Cellular Processes > Cellular community - prokaryotes

Quorum sensing (QS) is a regulatory system that allows bacteria to share information about cell density and adjust gene expression accordingly. All QS bacteria produce and release chemical signal molecules called autoinducers (AIs) that increase in concentration as a function of cell density. The most commonly studied AIs belong to one of the following three categories: acylated homoserine lactones, also referred to as AI-1, used by Gram-negative bacteria; peptide signals, used by Gram-positive bacteria; and AI-2, used by both Gram-negative and Gram-positive bacteria. QS can be divided into at least 4 steps: production of AIs by the bacterial cell; release of AIs, either actively or passively, into the surrounding environment; recognition of AIs by specific receptors; and leading to changes in gene regulation once they exceed a threshold concentration. The processes controlled by QS include virulence, competence, conjugation, antibiotic production, motility, sporulation, and biofilm formation.

## Genes
- AI2BBH_19740: anthranilate synthase component I [K01657; EC 4.1.3.27]
- AI2BBH_19730: aminodeoxychorismate/anthranilate synthase component II [K01658; EC 4.1.3.27]
- AI2BBH_23050: glutamate decarboxylase [K01580; EC 4.1.1.15]
- AI2BBH_23040: glutamate:gamma-aminobutyrate antiporter [K20265]
- AI2BBH_18640: glutamate:gamma-aminobutyrate antiporter [K20265]
- AI2BBH_13550: hypothetical protein [K20266]
- AI2BBH_14330: AMP-binding protein [K01897; EC 6.2.1.3]
- AI2BBH_19480: long-chain-fatty-acid--CoA ligase [K01897; EC 6.2.1.3]
- AI2BBH_01520: membrane protein [K18139]
- AI2BBH_05020: multidrug transporter [K18139]
- AI2BBH_20950: multidrug transporter [K18139]
- yidC (AI2BBH_21830): membrane protein insertase YidC [K03217]
- AI2BBH_15380: hypothetical protein [K14645; EC 3.4.21.-]
- AI2BBH_16190: protein translocase subunit SecDF [K12257]
- AI2BBH_10970: hypothetical protein [K03073]
- secG (AI2BBH_00400): preprotein translocase subunit SecG [K03075]
- secY (AI2BBH_06630): protein translocase subunit SecY [K03076]
- AI2BBH_20460: preprotein translocase subunit YajC [K03210]
- secA (AI2BBH_20000): protein translocase subunit SecA [K03070; EC 7.4.2.8]
- ftsY (AI2BBH_02690): signal recognition particle receptor FtsY [K03110]
- ffh (AI2BBH_14770): signal recognition particle protein [K03106; EC 3.6.5.4]
- AI2BBH_12430: DNA-binding response regulator [K07692]
